A KEGG organism pathway
Organism: Rahnella sikkimica (Prokaryotes > Bacteria > Enterobacteria > Rahnella)
Genes are placed on KEGG's reference pathway by orthology. The organism may not use every step.

Reactions:
  O-1-Alk-1-enyl-2-acyl-sn-glycero-3-phosphoethanolamine => 1-(1-Alkenyl)-sn-glycero-3-phosphoethanolamine. O-1-Alk-1-enyl-2-acyl-sn-glycero-3-phosphoethanolamine + H2O <=> 1-(1-Alkenyl)-sn-glycero-3-phosphoethanolamine + Carboxylate (R07379, EC 3.1.1.4). Catalysed by phospholipase A1/A2: BV494_17885.
  1-Radyl-2-acyl-sn-glycero-3-phosphocholine => 1-Organyl-2-lyso-sn-glycero-3-phosphocholine. 1-Radyl-2-acyl-sn-glycero-3-phosphocholine + H2O <=> 1-Organyl-2-lyso-sn-glycero-3-phosphocholine + Carboxylate (R07387, EC 3.1.1.4). Catalysed by phospholipase A1/A2: BV494_17885.

The pathway described above: Ether lipid metabolism - Rahnella sikkimica
KEGG pathway rox00565
Class: Metabolism > Lipid metabolism
